Organism: Tarenaya hassleriana
Source: MapMan bin assignment (PLAZA 5.0)

Genes assigned to this bin (3):
- THA.LOC104827143
- THA.LOC104823883
- THA.LOC104802987

MapMan bin: RNA processing > RNA modification > tRNA methylation > tRNA guanosine-methyltransferase (TRM1)
Identifier: 16.5.7.6
Parent bin: RNA processing > RNA modification > tRNA methylation
